# Mismatch repair - Psychromonas ingrahamii
KEGG pathway pin03430
Organism: Psychromonas ingrahamii (Prokaryotes > Bacteria > other Gammaproteobacteria > Psychromonas)
The steps and any description are KEGG's general ones. This genome's genes are matched to them by orthology.
Class: Genetic Information Processing > Replication and repair

## Genes
Ping_3383: DNA mismatch repair protein MutS [K03555]
Ping_3240: DNA mismatch repair protein MutL [K03572]
Ping_0501: DNA mismatch repair protein MutH [K03573]
Ping_0008: UvrD/REP helicase [K03657; EC 5.6.2.4]
Ping_2563: conserved hypothetical protein [K03657; EC 5.6.2.4]
Ping_2436: Exodeoxyribonuclease I subunit C [K01141; EC 3.1.11.1]
Ping_2951: Exodeoxyribonuclease VII large subunit [K03601; EC 3.1.11.6]
Ping_2238: Exodeoxyribonuclease VII small subunit [K03602; EC 3.1.11.6]
Ping_3302: exonuclease RecJ [K07462; EC 3.1.-.-]
Ping_3391: single-strand binding protein [K03111]
Ping_2961: DNA polymerase III, alpha subunit [K02337; EC 2.7.7.7]
Ping_3715: DNA polymerase III, beta subunit [K02338; EC 2.7.7.7]
Ping_2277: DNA polymerase III, tau subunit / DNA polymerase III, gamma subunit [K02343; EC 2.7.7.7]
Ping_1189: DNA polymerase III, delta subunit [K02340; EC 2.7.7.7]
Ping_1095: DNA polymerase III, delta prime subunit [K02341; EC 2.7.7.7]
Ping_0265: Exonuclease, RNase T and DNA polymerase III [K02342; EC 2.7.7.7]
Ping_0495: DNA polymerase III, epsilon subunit [K02342; EC 2.7.7.7]
Ping_0968: Exonuclease, RNase T and DNA polymerase III [K02342; EC 2.7.7.7]
Ping_1885: DNA polymerase III, epsilon subunit [K02342; EC 2.7.7.7]
Ping_0394: DNA polymerase III chi subunit, HolC [K02339; EC 2.7.7.7]
Ping_3231: putative DNA polymerase III, psi subunit [K02344; EC 2.7.7.7]
Ping_2336: DNA ligase (NAD(+)) [K01972; EC 6.5.1.2]
Ping_0166: DNA adenine methylase [K06223; EC 2.1.1.72]
